Organism: Candidatus Desulfovibrio trichonymphae. Proteins placed by automatic annotation (unreviewed entries).

Other members. Genes: lspA (RSDT_1006, A0A1J1DZD6)

Pathway: lipoprotein biosynthesis (signal peptide cleavage) (protein modification) in Candidatus Desulfovibrio trichonymphae.
